Menaquinone biosynthesis in Corynebacterium haematomassiliense

Class: Quinol/quinone metabolism. Proteins placed by automatic annotation (unreviewed entries).

Sub-pathway: menaquinol from 1,4-dihydroxy-2-naphthoate
Step 1 of 2: 1,4-dihydroxy-2-naphthoate polyprenyltransferase (EC 2.5.1.74). Genes: menA (H0193_09590, A0A7W2ECB1)
  an all-trans-polyprenyl diphosphate + 1,4-dihydroxy-2-naphthoate + H(+) = a 2-demethylmenaquinol + CO2 + diphosphate [RHEA:26478]
Step 2 of 2: demethylmenaquinone methyltransferase (EC 2.1.1.163). Genes: menG (H0193_09795, A0A7W2I4F6)
  a 2-demethylmenaquinol + S-adenosyl-L-methionine = a menaquinol + S-adenosyl-L-homocysteine + H(+) [RHEA:42640]

Not placed at a step:
Member: o-succinylbenzoate synthase (EC 4.2.1.113). Genes: menC (H0193_09740, A0A7W2ECJ3)
  (1R,6R)-6-hydroxy-2-succinyl-cyclohexa-2,4-diene-1-carboxylate = 2-succinylbenzoate + H2O [RHEA:10196]
Member: 2-succinyl-5-enolpyruvyl-6-hydroxy-3-cyclohexene-1-carboxylic-acid synthase (EC 2.2.1.9). Genes: menD (H0193_09755, A0A7W2EC90)
  isochorismate + 2-oxoglutarate + H(+) = 5-enolpyruvoyl-6-hydroxy-2-succinyl-cyclohex-3-ene-1-carboxylate + CO2 [RHEA:25593]
Member: 1,4-dihydroxy-2-naphthoyl-CoA synthase (EC 4.1.3.36). Genes: menB (H0193_09720, A0A7W2I4F0)
  2-succinylbenzoyl-CoA + H(+) = 1,4-dihydroxy-2-naphthoyl-CoA + H2O [RHEA:26562]
